Glycogen biosynthesis in Thrips palmi

Class: Glycan biosynthesis. Proteins placed by automatic annotation (unreviewed entries).

Member: glycogen(starch) synthase (EC 2.4.1.11). Genes: LOC117649714 (A0A6P8ZTH4)
  [(1->4)-alpha-D-glucosyl](n) + UDP-alpha-D-glucose = [(1->4)-alpha-D-glucosyl](n+1) + UDP + H(+) [RHEA:18549]
Member: UTP--glucose-1-phosphate uridylyltransferase (EC 2.7.7.9). Genes: LOC117641449 (A0A6P8YE55), LOC117649767 (A0A6P8ZTU5)
  alpha-D-glucose 1-phosphate + UTP + H(+) = UDP-alpha-D-glucose + diphosphate [RHEA:19889]
